Organism: Oropetium thomaeum
Source: MapMan bin assignment (PLAZA 5.0)

Ferrochelatase (2):
Ot_Chr1_g02471 Ot_Chr2_g06806

Oxygenase (2):
Ot_Chr2_g17504, Ot_Chr4_g19752

Phytochromobilin synthase (1):
Ot_Chr3_g09942

MapMan bin: Coenzyme metabolism > tetrapyrrol biosynthesis > heme biosynthesis and modification
Identifier: 7.12.5
Parent bin: Coenzyme metabolism > tetrapyrrol biosynthesis
Child terms with annotated genes: Coenzyme metabolism > tetrapyrrol biosynthesis > heme biosynthesis and modification > ferrochelatase (2); Coenzyme metabolism > tetrapyrrol biosynthesis > heme biosynthesis and modification > heme oxygenase (2); Coenzyme metabolism > tetrapyrrol biosynthesis > heme biosynthesis and modification > phytochromobilin synthase (1)
